Pathway: beta-Lactam resistance - Caproiciproducens sp. NJN-50
KEGG pathway capr01501
Organism: Caproiciproducens sp. NJN-50 (Prokaryotes > Bacteria > Clostridia > Caproiciproducens)
The steps and any description are KEGG's general ones. This genome's genes are matched to them by orthology.
Only part of this genome's gene assignments is listed here.
Class: Human Diseases > Drug resistance: antimicrobial

The beta-lactam antibiotics are the most widely used group of antibiotics, which exert their effect by interfering with the structural crosslinking of peptidoglycans in bacterial cell walls. Over the past decades, a rapid increase in the number of beta-lactam-resistant clinical isolates is observed. Bacterial resistance to beta-lactam antibiotics can be achieved by any of the following strategies: producing inactivating enzymes called beta-lactamases, altering the beta-lactam targets of penicillin-binding proteins (PBPs), reducing transport of beta-lactams into the periplasmic space via changes in porins, and using the mechanisms for exclusion of beta-lactams by way of efflux pumps. Resistance may result from intrinsic properties of organisms, through gene mutations, and through plasmid- and transposon-specified genes.

## Interactions and regulation (reference wiring, genes placed by orthology)
- Key: -> activation, -| inhibition, => induced expression, =| repressed expression, --- binding, -+- dissociation, ..> indirect effect, -/- lost interaction, ... state change.
- EQM14_00250 [penP] -| beta-Lactam antibiotics
- beta-Lactam antibiotics -| EQM14_05580 [mrcA]; EQM14_07170 [mrdA]/EQM14_15325 [mrdA]
- beta-Lactam antibiotics -> EQM14_04950 [oppA] group (EQM14_04950 [oppA], EQM14_05985 [oppA], EQM14_06005 [oppB], EQM14_06000 [oppC], EQM14_05995 [oppD], EQM14_05990 [oppF]) (indirect effect)
- beta-Lactam antibiotics -> EQM14_03805 [blaR1]
- EQM14_04950 [oppA] group -> EQM14_05095 [nagZ] (indirect effect)
- EQM14_02620 [bla2] -| beta-Lactam antibiotics

## Genes
- EQM14_05095: beta-hexosaminidase [K01207; EC 3.2.1.52]
- EQM14_03805: M56 family metallopeptidase [K02172]
- EQM14_05580: transglycosylase [K05366; EC 2.4.99.28, 3.4.16.4]
- EQM14_07170: penicillin-binding protein 2 [K05515; EC 3.4.16.4]
- EQM14_15325: penicillin-binding protein [K05515; EC 3.4.16.4]
- EQM14_05990: ABC transporter ATP-binding protein [K10823]
- EQM14_04950: peptide ABC transporter substrate-binding protein [K15580]
- EQM14_05985: peptide ABC transporter substrate-binding protein [K15580]
- EQM14_06005: ABC transporter permease [K15581]
- EQM14_06000: ABC transporter permease [K15582]
- EQM14_05995: ABC transporter ATP-binding protein [K15583]
- EQM14_00250: serine hydrolase [K17836; EC 3.5.2.6]
- EQM14_02620: MBL fold metallo-hydrolase [K17837; EC 3.5.2.6]
